Clusters of the STRING functional association network
Organism: Prevotella intermedia
Each line gives the genes, then the name.

traI, traJ, traK, traM, traN -> Cell projection organization, and Signal
APW33808.1, traO, traP, traQ, APW33814.1 -> Mixed, incl. Lysozyme domain superfamily, and CHC2 zinc finger
APW35576.1, APW35577.1, APW35578.1, BWX40_12025, APW35580.1 -> Mixed, incl. Protein of unknown function DUF3408, and Helix-turn-helix domain
APW35037.1, BWX40_01020, BWX40_03625, APW33997.1, APW35079.1, APW35080.1, APW33998.1, APW33999.1, APW34000.1, APW34001.1, APW34002.1, APW34003.1, APW34004.1, APW35612.1, APW35565.1, APW35566.1 -> Mixed, incl. Regulation of cell division, and AAA domain
BWX40_03625, APW33997.1, APW35079.1, APW35080.1, APW33998.1, APW33999.1, APW34000.1, APW34001.1, APW34002.1, APW34003.1, APW34004.1 -> Mixed, incl. Regulation of cell division, and Voltage-gated channel activity
BWX40_03625, APW33997.1, APW35079.1, APW35080.1, APW33998.1, APW33999.1 -> Mixed, incl. Fic/DOC family, and Endonuclease relaxase, MobA/VirD2
APW34000.1, APW34001.1, APW34002.1, APW34003.1, APW34004.1 -> Mixed, incl. Voltage-gated channel activity, and Regulation of cell division
APW35037.1, BWX40_01020, APW35612.1, APW35565.1, APW35566.1 -> AAA domain, and Protein of unknown function DUF262
APW33534.1, APW33535.1, APW33536.1, APW33537.1, APW35045.1, APW33538.1, APW33539.1, APW33540.1, BWX40_02030, APW33794.1, BWX40_02630, BWX40_03145, APW34037.1, APW34038.1, BWX40_04530, APW34299.1, APW34300.1, APW34301.1, APW34434.1, APW34435.1, APW34513.1, APW34514.1, APW34515.1, APW34571.1, APW34572.1, APW34596.1, APW34597.1, BWX40_09540, APW35168.1, APW35170.1, APW35613.1, APW35171.1, APW35614.1, APW35182.1, APW35198.1, APW35622.1, APW35254.1, APW35255.1, APW35256.1, APW35418.1, APW35419.1, APW35420.1, APW35421.1, APW35422.1, APW35536.1, BWX40_11825, APW35548.1, BWX40_12065, APW35654.1, HsdM, APW35586.1, APW35587.1, APW35588.1, APW35589.1, APW35590.1, APW35605.1, BWX40_12200 -> Mixed, incl. DNA modification, and Transposition
APW33534.1, APW33535.1, APW33536.1, APW33537.1, APW35045.1, APW33538.1, APW33539.1, APW33540.1, APW33794.1, BWX40_02630, APW34037.1, APW34038.1, BWX40_04530, BWX40_09540, APW35168.1, APW35614.1, APW35182.1, APW35622.1, APW35254.1, APW35255.1, APW35256.1, BWX40_12065, APW35654.1, HsdM, APW35586.1, APW35587.1, APW35588.1, APW35589.1, APW35590.1, APW35605.1 -> Mixed, incl. DNA modification, and Helix-turn-helix XRE-family like proteins
APW33534.1, APW33535.1, APW33536.1, APW33537.1, APW35045.1, APW33538.1, APW33539.1, APW33540.1, BWX40_04530, BWX40_09540, APW35168.1, APW35622.1, APW35254.1, APW35255.1, APW35256.1, BWX40_12065, APW35654.1, HsdM, APW35586.1, APW35587.1, APW35588.1, APW35589.1, APW35590.1, APW35605.1 -> Mixed, incl. DNA modification, and Helix-turn-helix XRE-family like proteins
APW33535.1, APW33536.1, APW33537.1, APW35045.1, APW33538.1, APW33539.1, APW33540.1, BWX40_04530, BWX40_09540, BWX40_12065, APW35654.1, HsdM, APW35586.1, APW35587.1, APW35589.1, APW35590.1 -> Mixed, incl. DNA modification, and Protein of unknown function DUF262
APW33535.1, APW33536.1, APW33537.1, APW35045.1, APW33538.1, APW33539.1, APW33540.1 -> Mixed, incl. DNA restriction-modification system, and N-6 DNA Methylase
BWX40_12065, APW35654.1, HsdM, APW35586.1, APW35587.1 -> DNA restriction-modification system, and Protein of unknown function DUF262
APW33534.1, APW35168.1, APW35622.1, APW35254.1, APW35255.1, APW35256.1, APW35588.1, APW35605.1 -> Mixed, incl. Helix-turn-helix XRE-family like proteins, and Cro/C1-type helix-turn-helix domain
BWX40_02030, BWX40_03145, APW34299.1, APW34300.1, APW34301.1, APW34434.1, APW34435.1, APW34571.1, APW34572.1, APW34596.1, APW34597.1, APW35170.1, APW35613.1, APW35171.1, APW35198.1, APW35418.1, APW35419.1, APW35420.1, APW35421.1, APW35422.1, APW35536.1, BWX40_11825, APW35548.1, BWX40_12200 -> Mixed, incl. Domain of unknown function (DUF4372), and DDE transposase sub-family
BWX40_02030, BWX40_03145, APW35170.1, APW35613.1, APW35171.1, APW35198.1, APW35536.1, BWX40_11825, APW35548.1, BWX40_12200 -> Mixed, incl. DNA strand exchange activity, and TaqI-like C-terminal specificity domain
BWX40_02030, BWX40_03145, APW35170.1, APW35198.1, APW35536.1 -> Mixed, incl. N-6 DNA Methylase, and DDE transposase sub-family
APW34299.1, APW34300.1, APW34301.1, APW34571.1, APW34572.1, APW35418.1, APW35419.1, APW35420.1, APW35421.1, APW35422.1 -> Mixed, incl. Domain of unknown function (DUF4372), and DDE transposase sub-family
APW35418.1, APW35419.1, APW35420.1, APW35421.1, APW35422.1 -> Mixed, incl. DNA synthesis involved in DNA repair, and Domain of unknown function (DUF4372)
APW34299.1, APW34300.1, APW34301.1, APW34571.1, APW34572.1 -> Mixed, incl. Domain of unknown function DUF4372, and Transposase IS204/IS1001/IS1096/IS1165, DDE domain
APW35185.1, APW35186.1, APW35635.1, APW35358.1, APW35365.1, APW35366.1 -> Mixed, incl. Hemerythrin-like, and Carbohydrate transport
APW34119.1, APW34120.1, APW34722.1, APW35133.1, APW35009.1, APW35011.1, APW35012.1, APW35151.1 -> Mixed, incl. Amide transport, and Porin domain superfamily
APW33415.1, APW33416.1, APW33417.1, APW33418.1, APW33604.1, APW33605.1, APW33606.1, APW33607.1, APW34054.1, APW34055.1, APW34546.1, APW34547.1, APW34548.1, APW34549.1, APW34583.1, APW34584.1, APW34585.1, APW34889.1, APW34890.1, APW34891.1, APW34892.1, APW34958.1, APW34960.1, APW34961.1, APW34962.1, APW34963.1, APW35320.1, APW35321.1, APW35322.1, APW35630.1, APW35323.1, APW35324.1, APW35325.1, APW35326.1, APW35327.1 -> Mixed, incl. Sigma factor activity, and Protein of unknown function DUF3575
APW33415.1, APW33416.1, APW33417.1, APW33418.1, APW34583.1, APW34584.1, APW34585.1, APW34958.1, APW34960.1, APW34961.1, APW34962.1, APW34963.1, APW35320.1, APW35321.1, APW35322.1, APW35630.1, APW35323.1, APW35324.1, APW35325.1, APW35326.1, APW35327.1 -> Mixed, incl. Sigma factor activity, and Fic/DOC family
APW33415.1, APW33416.1, APW33417.1, APW33418.1, APW34583.1, APW34584.1, APW34585.1, APW35320.1, APW35321.1, APW35322.1, APW35630.1, APW35323.1, APW35324.1, APW35325.1, APW35326.1, APW35327.1 -> Mixed, incl. Sigma factor activity, and Fic/DOC family
APW35630.1, APW35323.1, APW35324.1, APW35325.1, APW35326.1 -> Mixed, incl. Sigma-70, region 4, and Transporter complex
APW33415.1, APW33416.1, APW33417.1, APW33418.1, APW34583.1, APW34584.1, APW34585.1 -> Mixed, incl. Sigma factor activity, and NigD-like, C-terminal domain superfamily
APW34958.1, APW34960.1, APW34961.1, APW34962.1, APW34963.1 -> RNA polymerase sigma-70 like, and Signal
APW33604.1, APW33605.1, APW33606.1, APW33607.1, APW34054.1, APW34055.1, APW34546.1, APW34547.1, APW34548.1, APW34549.1, APW34889.1, APW34890.1, APW34891.1, APW34892.1 -> Mixed, incl. Protein of unknown function DUF3575, and C-type lectin fold
APW33604.1, APW33605.1, APW33606.1, APW33607.1, APW34889.1, APW34890.1, APW34891.1, APW34892.1 -> Mixed, incl. Protein of unknown function DUF3575, and Putative auto-transporter adhesin, head GIN domain
APW34056.1, rsmA, era, der, APW34923.1, cmk -> Mixed, incl. Ferrous iron transport protein B, and CMP kinase activity
APW34054.1, APW34055.1, APW34546.1, APW34547.1, APW34548.1, APW34549.1 -> Mixed, incl. C-type lectin fold, and Putative DNA-binding protein, HU-related
APW33817.1, APW33818.1, APW33819.1, APW33820.1, APW33821.1, BWX40_02575, APW33823.1, APW33824.1, APW33825.1, APW33826.1, APW34297.1, APW34298.1, APW34819.1, APW35140.1, APW34820.1, BWX40_11940, APW35569.1, APW35570.1, APW35651.1 -> Mostly uncharacterized, incl. mRNA binding, and Peptidase S1, PA clan
APW33817.1, APW33818.1, APW33819.1, APW33820.1, APW33821.1, APW34297.1, APW34298.1, APW34819.1, APW35140.1, APW34820.1, BWX40_11940, APW35569.1, APW35570.1, APW35651.1 -> Mostly uncharacterized, incl. mRNA binding, and Peptidase S1, PA clan
APW34819.1, APW35140.1, APW34820.1, BWX40_11940, APW35569.1, APW35570.1, APW35651.1 -> Mixed, incl. mRNA binding, and Peptidase S1, PA clan
APW33817.1, APW33818.1, APW33819.1, APW33820.1, APW33821.1 -> Mixed, incl. Coiled coil
BWX40_02575, APW33823.1, APW33824.1, APW33825.1, APW33826.1 -> Uncharacterized
APW33869.1, APW35065.1, APW33870.1, APW35066.1, APW33871.1, APW33872.1, APW33873.1, APW33874.1, APW33875.1, APW33876.1, APW35067.1, APW33877.1, APW33878.1, APW35068.1, APW33879.1, APW33880.1, APW33881.1, APW33882.1, APW33883.1, APW33884.1, APW33885.1, APW33886.1, APW33888.1, APW33889.1, BWX40_08560, APW34872.1, APW35145.1, APW34873.1, APW34874.1, APW34875.1, APW34876.1, APW34877.1, APW34878.1, APW34879.1, APW34880.1, APW34881.1, APW35146.1, APW34882.1, APW34883.1, APW34884.1, APW34885.1, APW34886.1, APW34887.1, APW34888.1 -> Mostly uncharacterized, incl. Chromosome condensation, and Caudovirus prohead serine protease
APW33869.1, APW35065.1, APW33870.1, APW35066.1, APW33871.1, APW33872.1, APW33873.1, APW33874.1, APW33875.1, APW33876.1, APW35067.1, APW33877.1, APW33878.1, APW35068.1, APW33879.1, APW33880.1, APW33881.1, APW33882.1, APW33883.1, APW33884.1, APW33885.1, APW33886.1, APW33888.1, APW33889.1, BWX40_08560, APW34873.1, APW34878.1 -> Mostly uncharacterized, incl. Protein of unknown function (DUF935), and N-acetylmuramoyl-L-alanine amidase activity
